Organism: Deinococcus phoenicis. Proteins placed by automatic annotation (unreviewed entries).

Sub-pathway: thiamine phosphate from 4-amino-2-methyl-5-diphosphomethylpyrimidine and 4-methyl-5-(2-phosphoethyl)-thiazole
Step 1 of 1: thiamine phosphate synthase (EC 2.5.1.3). Genes: DEIPH_ctg032orf0016 (A0A016QP56)
  2-(2-carboxy-4-methylthiazol-5-yl)ethyl phosphate + 4-amino-2-methyl-5-(diphosphooxymethyl)pyrimidine + 2 H(+) = thiamine phosphate + CO2 + diphosphate [RHEA:47848]
  2-[(2R,5Z)-2-carboxy-4-methylthiazol-5(2H)-ylidene]ethyl phosphate + 4-amino-2-methyl-5-(diphosphooxymethyl)pyrimidine + 2 H(+) = thiamine phosphate + CO2 + diphosphate [RHEA:47844]
  4-methyl-5-(2-phosphooxyethyl)-thiazole + 4-amino-2-methyl-5-(diphosphooxymethyl)pyrimidine + H(+) = thiamine phosphate + diphosphate [RHEA:22328]

Not placed at a step:
Member: phosphomethylpyrimidine synthase (EC 4.1.99.17). Genes: thiC (DEIPH_ctg032orf0019, A0A016QPG7)
  5-amino-1-(5-phospho-beta-D-ribosyl)imidazole + S-adenosyl-L-methionine = 4-amino-2-methyl-5-(phosphooxymethyl)pyrimidine + CO + 5'-deoxyadenosine + formate + L-methionine + 3 H(+) [RHEA:24840]
Member: thiazole synthase (EC 2.8.1.10). Genes: thiG (DEIPH_ctg032orf0013, A0A016QPR7)
  [ThiS sulfur-carrier protein]-C-terminal-Gly-aminoethanethioate + 2-iminoacetate + 1-deoxy-D-xylulose 5-phosphate = [ThiS sulfur-carrier protein]-C-terminal Gly-Gly + 2-[(2R,5Z)-2-carboxy-4-methylthiazol-5(2H)-ylidene]ethyl phosphate + 2 H2O + H(+) [RHEA:26297]

Pathway: thiamine diphosphate biosynthesis (cofactor biosynthesis) in Deinococcus phoenicis.
